Tetrahydrofolate interconversion in Streptomyces kaniharaensis

Class: One-carbon metabolism. Proteins placed by automatic annotation (unreviewed entries).

Member: glycine hydroxymethyltransferase (EC 2.1.2.1). Genes: glyA (F7Q99_17555, A0A6N7KTW1), glyA (F7Q99_23965, A0A6N7KUP5), glyA (F7Q99_17915, A0A6N7KUV0)
  (6R)-5,10-methylene-5,6,7,8-tetrahydrofolate + glycine + H2O = (6S)-5,6,7,8-tetrahydrofolate + L-serine [RHEA:15481]
Member: methylenetetrahydrofolate reductase (NADH) (EC 1.5.1.54); methylenetetrahydrofolate reductase [NAD(P)H] (EC 1.5.1.20). Genes: metF (F7Q99_06060, A0A6N7KM81), metF (F7Q99_22200, A0A6N7KXB5)
  (6S)-5-methyl-5,6,7,8-tetrahydrofolate + NAD(+) = (6R)-5,10-methylene-5,6,7,8-tetrahydrofolate + NADH + H(+) [RHEA:19821]
Member: methenyltetrahydrofolate cyclohydrolase (EC 3.5.4.9); methylenetetrahydrofolate dehydrogenase (NADP(+)) (EC 1.5.1.5). Genes: folD (F7Q99_09975, A0A6N7KPD2)
  (6R)-5,10-methenyltetrahydrofolate + H2O = (6R)-10-formyltetrahydrofolate + H(+) [RHEA:23700]
  (6R)-5,10-methylene-5,6,7,8-tetrahydrofolate + NADP(+) = (6R)-5,10-methenyltetrahydrofolate + NADPH [RHEA:22812]
